Pathway: Quorum sensing - Paenarthrobacter ureafaciens
KEGG pathway pue02024
Organism: Paenarthrobacter ureafaciens (Prokaryotes > Bacteria > Actinomycetota > Paenarthrobacter)
The steps and any description are KEGG's general ones. This genome's genes are matched to them by orthology.
Class: Cellular Processes > Cellular community - prokaryotes

[Genes]
FV140_09025: anthranilate synthase component I [K01657; EC 4.1.3.27]
FV140_08350: 3-deoxy-7-phosphoheptulonate synthase class II [K01626; EC 2.5.1.54]
FV140_17345: 3-deoxy-7-phosphoheptulonate synthase [K01626; EC 2.5.1.54]
FV140_00765: response regulator [K07667]
FV140_20910: ABC transporter substrate-binding protein [K02055]
FV140_20895: ABC transporter permease [K02053]
FV140_20900: ABC transporter permease [K02054]
FV140_20905: ABC transporter ATP-binding protein [K02052]
FV140_06380: ABC transporter substrate-binding protein [K01999]
FV140_06405: branched-chain amino acid ABC transporter permease [K01997]
FV140_06400: branched-chain amino acid ABC transporter permease [K01998]
FV140_06395: ABC transporter ATP-binding protein [K01995]
FV140_06390: ABC transporter ATP-binding protein [K01996]
FV140_06615: long-chain fatty acid--CoA ligase [K01897; EC 6.2.1.3]
FV140_08320: AMP-binding protein [K01897; EC 6.2.1.3]
FV140_17705: Crp/Fnr family transcriptional regulator [K10914]
ribA (FV140_08990): GTP cyclohydrolase II [K01497; EC 3.5.4.25]
ribD (FV140_08975): bifunctional diaminohydroxyphosphoribosylaminopyrimidine deaminase/5-amino-6-(5-phosphoribosylamino)uracil reductase RibD [K11752; EC 3.5.4.26, 1.1.1.193]
FV140_07265: DMT family transporter [K09936]
FV140_15375: ABC transporter substrate-binding protein [K15580]
FV140_15370: ABC transporter permease [K15581]
FV140_15365: ABC transporter permease [K15582]
FV140_15360: ABC transporter ATP-binding protein [K10823]
FV140_13895: ABC transporter substrate-binding protein [K02035]
FV140_03860: ABC transporter permease [K02033]
FV140_14875: ABC transporter permease [K02033]
FV140_03855: dipeptide/oligopeptide/nickel ABC transporter permease/ATP-binding protein [K02031]
FV140_14870: ABC transporter permease [K02034]
FV140_14865: ABC transporter ATP-binding protein [K02031]
FV140_03850: ABC transporter ATP-binding protein [K02032]
FV140_16885: S8 family serine peptidase [K14645; EC 3.4.21.-]
secE (FV140_04205): preprotein translocase subunit SecE [K03073]
secE (FV140_16190): preprotein translocase subunit SecE [K03073]
secG (FV140_10595): preprotein translocase subunit SecG [K03075]
secY (FV140_16000): preprotein translocase subunit SecY [K03076]
yajC (FV140_11615): preprotein translocase subunit YajC [K03210]
secA (FV140_14790): preprotein translocase subunit SecA [K03070; EC 7.4.2.8]
ftsY (FV140_12875): signal recognition particle-docking protein FtsY [K03110]
FV140_12850: signal recognition particle protein [K03106; EC 3.6.5.4]
